Organism: Cereibacter azotoformans. Proteins placed by automatic annotation (unreviewed entries).

Sub-pathway: isocitrate from oxaloacetate
Step 1 of 2: citrate synthase (unknown stereospecificity) (EC 2.3.3.16); citrate (Si)-synthase (EC 2.3.3.1). Genes: C8J28_11455 (A0A2T5JYW1)
  oxaloacetate + acetyl-CoA + H2O = citrate + CoA + H(+) [RHEA:16845]
Step 2 of 2: aconitate hydratase (EC 4.2.1.3); 2-methylisocitrate dehydratase (EC 4.2.1.99). Genes: C8J28_101350 (A0A2T5KF66)
  citrate = D-threo-isocitrate [RHEA:10336]
  (2S,3R)-3-hydroxybutane-1,2,3-tricarboxylate = 2-methyl-cis-aconitate + H2O [RHEA:17941]

Sub-pathway: succinate from succinyl-CoA (ligase route)
Step 1 of 1: succinate--CoA ligase (ADP-forming) (EC 6.2.1.5); succinate--CoA ligase (GDP-forming) (EC 6.2.1.4). Genes: sucD (C8J28_10127, A0A2T5KE61)
  succinate + ATP + CoA = succinyl-CoA + ADP + phosphate [RHEA:17661]
  GTP + succinate + CoA = succinyl-CoA + GDP + phosphate [RHEA:22120]
Step 1 of 1: succinate--CoA ligase (ADP-forming) (EC 6.2.1.5); succinate--CoA ligase (GDP-forming) (EC 6.2.1.4); malate--CoA ligase (EC 6.2.1.9). Genes: sucC (C8J28_10128, A0A2T5KE72)
  succinate + ATP + CoA = succinyl-CoA + ADP + phosphate [RHEA:17661]
  GTP + succinate + CoA = succinyl-CoA + GDP + phosphate [RHEA:22120]
  (S)-malate + ATP + CoA = (S)-malyl-CoA + ADP + phosphate [RHEA:26193]

Sub-pathway: fumarate from succinate (eukaryal route)
Step 1 of 1: succinate dehydrogenase (EC 1.3.5.1). Genes: C8J28_10137 (A0A2T5KE71), C8J28_10140 (A0A2T5KE86)
  a quinone + succinate = fumarate + a quinol [RHEA:40523]

Sub-pathway: (S)-malate from fumarate
Step 1 of 1: fumarate hydratase (EC 4.2.1.2). Genes: fumC (C8J28_10919, A0A2T5K6L6)
  (S)-malate = fumarate + H2O [RHEA:12460]

Pathway: tricarboxylic acid cycle (carbohydrate metabolism) in Cereibacter azotoformans.
